PRSS21: predicted functional interactions
Reactome functional interaction network. Organism: Homo sapiens.

PRSS21 has a predicted functional interaction (classifier score) with TPSG1 (0.92).